Protein export - Pelosinus sp. UFO1
KEGG pathway puf03060
Organism: Pelosinus sp. UFO1 (Prokaryotes > Bacteria > other Bacillota > Pelosinus)
Genes are placed on KEGG's reference pathway by orthology. The organism may not use every step.
Class: Genetic Information Processing > Folding, sorting and degradation

Genes
UFO1_0588: Protein translocase subunit SecY [K03076]
UFO1_0554: preprotein translocase, SecE subunit [K03073]
UFO1_4010: preprotein translocase, SecG subunit [K03075]
UFO1_1903: SecD export membrane protein [K03072]
UFO1_1904: SecF protein [K03074]
UFO1_1898: preprotein translocase, YajC subunit [K03210]
UFO1_4485: membrane protein insertase, YidC/Oxa1 family [K03217]
UFO1_4084: Protein translocase subunit secA [K03070; EC 7.4.2.8]
UFO1_2075: Signal recognition 54 kDa protein [K03106; EC 3.6.5.4]
UFO1_2073: cell division transporter substrate-binding protein FtsY [K03110]
UFO1_0850: arsenite-activated ATPase ArsA [K01551; EC 7.3.2.7, 7.3.-.-]
UFO1_3297: arsenite-activated ATPase ArsA [K01551; EC 7.3.2.7, 7.3.-.-]
UFO1_2677: Sec-independent protein translocase protein tatA/E-like protein [K03116]
UFO1_3022: Sec-independent protein translocase protein tatA/E-like protein [K03116]
UFO1_3021: Sec-independent protein translocase, TatC subunit [K03118]
UFO1_2083: signal peptidase I [K03100; EC 3.4.21.89]
UFO1_3758: signal peptidase I [K03100; EC 3.4.21.89]
UFO1_2405: Lipoprotein signal peptidase [K03101; EC 3.4.23.36]
